Organism: Vibrio ezurae NBRC 102218. Proteins placed by automatic annotation (unreviewed entries).

Member: glycerol-3-phosphate dehydrogenase [NAD(P)(+)] (EC 1.1.1.94); glycerol-3-phosphate dehydrogenase (NAD(+)) (EC 1.1.1.8). Genes: gpsA (VEZ01S_45_00250, U3ALV9)
  sn-glycerol 3-phosphate + NAD(+) = dihydroxyacetone phosphate + NADH + H(+) [RHEA:11092]
  sn-glycerol 3-phosphate + NADP(+) = dihydroxyacetone phosphate + NADPH + H(+) [RHEA:11096]

Pathway: glycerophospholipid metabolism (membrane lipid metabolism) in Vibrio ezurae NBRC 102218.
